LPS lipid A biosynthesis in Actinokineospora auranticolor

Class: Bacterial outer membrane biogenesis. Proteins placed by automatic annotation (unreviewed entries).

Member: glucosamine-1-phosphate N-acetyltransferase (EC 2.3.1.157); UDP-N-acetylglucosamine diphosphorylase (EC 2.7.7.23). Genes: glmU (CLV40_102251, A0A2S6GYQ0)
  alpha-D-glucosamine 1-phosphate + acetyl-CoA = N-acetyl-alpha-D-glucosamine 1-phosphate + CoA + H(+) [RHEA:13725]
  N-acetyl-alpha-D-glucosamine 1-phosphate + UTP + H(+) = UDP-N-acetyl-alpha-D-glucosamine + diphosphate [RHEA:13509]
